Pathway: Phosphotransferase system (PTS) - Novosphingobium capsulatum
KEGG pathway ncp02060
Organism: Novosphingobium capsulatum (Prokaryotes > Bacteria > Alphaproteobacteria > Novosphingobium)
The steps and any description are KEGG's general ones. This genome's genes are matched to them by orthology.
Only part of this genome's gene assignments is listed here.
Class: Environmental Information Processing > Membrane transport

The phosphoenolpyruvate (PEP)-dependent phosphotransferase system (PTS) is a major mechanism used by bacteria for uptake of carbohydrates, particularly hexoses, hexitols, and disaccharides, where the source of energy is from PEP. The PTS consists of two general components, enzyme I (EI) and histidine phosphocarrier protein (HPr), and of membrane-bound sugar specific permeases (enzymes II). Each enzyme II (EII) complex consists of one or two hydrophobic integral membrane domains (domains C and D) and two hydrophilic domains (domains A and B). EII complexes may exist as distinct proteins or as a single multidomain protein. The PTS catalyzes the uptake of carbohydrates and their conversion into their respective phosphoesters during transport. There are four successive phosphoryl transfers in the PTS. Initial autophosphorylation of EI, using PEP as a substrate, is followed by transfer of the phosphoryl group from EI to HPr. EIIA catalyzes the self-phosphoryl transfer from HPr after which the phosphoryl group is transferred to histidine or cysteine residues of EIIB. The sugar is transported through the membrane-bound EIIC and is phosphorylated by the appropriate sugar-specific EIIB.

## Interactions and regulation (reference wiring, genes placed by orthology)
Key: -> activation, -| inhibition, => induced expression, =| repressed expression, --- binding, -+- dissociation, ..> indirect effect, -/- lost interaction, ... state change.
pfkB is linked to beta-D-Fructose 1,6-bisphosphate (relation type not given)
N-Acetyl-D-glucosamine is linked to nagE (relation type not given)
nagE is linked to N-Acetyl-D-glucosamine 6-phosphate (relation type not given)

## Genes
pfkB (U0041_19340): 1-phosphofructokinase [K00882; EC 2.7.1.56]
nagE (U0041_20320): N-acetylglucosamine PTS system EIICBA or EIICB component [K02804; EC 2.7.1.193]
ptsP (U0041_02415): phosphotransferase system, enzyme I, PtsP [K08484; EC 2.7.3.9]
ptsP (U0041_19335): multiphosphoryl transfer protein [K23993; EC 2.7.3.9, 2.7.1.202]
ptsP (U0041_20325): multiphosphoryl transfer protein [K23993; EC 2.7.3.9, 2.7.1.202]
